Riboflavin metabolism - Saccharolobus sp. A20
KEGG pathway sula00740
Organism: Saccharolobus sp. A20 (Prokaryotes > Archaea > Thermoproteota > Saccharolobus)
Genes are placed on KEGG's reference pathway by orthology. The organism may not use every step.
Class: Metabolism > Metabolism of cofactors and vitamins

## Riboflavin biosynthesis, fungi, GTP => riboflavin/FMN/FAD (module M00911, partly present)
1) GTP => 2,5-Diamino-6-(5-phospho-D-ribosylamino)pyrimidin-4(3H)-one. Reaction R00425. No gene is listed for this step.
2) 2,5-Diamino-6-(5-phospho-D-ribosylamino)pyrimidin-4(3H)-one => 2,5-Diamino-6-(5-phospho-D-ribitylamino)pyrimidin-4(3H)-one. 2,5-Diamino-6-(5-phospho-D-ribosylamino)pyrimidin-4(3H)-one + NADH + H+ <=> 2,5-Diamino-6-(5-phospho-D-ribitylamino)pyrimidin-4(3H)-one + NAD+ (R09375, EC 1.1.1.302). Catalysed by 2,5-diamino-6-(ribosylamino)-4(3H)-pyrimidinone 5'-phosphate reductase: BFU36_11630. Alternatively: 2,5-Diamino-6-(5-phospho-D-ribosylamino)pyrimidin-4(3H)-one + NADPH + H+ <=> 2,5-Diamino-6-(5-phospho-D-ribitylamino)pyrimidin-4(3H)-one + NADP+ (R09376, EC 1.1.1.302). Catalysed by 2,5-diamino-6-(ribosylamino)-4(3H)-pyrimidinone 5'-phosphate reductase: BFU36_11630.
3) 2,5-Diamino-6-(5-phospho-D-ribitylamino)pyrimidin-4(3H)-one => 5-Amino-6-(5'-phospho-D-ribitylamino)uracil. Reaction R09377. No gene is listed for this step.
4) 5-Amino-6-(5'-phospho-D-ribitylamino)uracil => 5-Amino-6-(1-D-ribitylamino)uracil. Reaction R07280. No gene is listed for this step.
5) New starting compound: D-Ribulose 5-phosphate => L-3,4-Dihydroxybutan-2-one 4-phosphate. D-Ribulose 5-phosphate <=> L-3,4-Dihydroxybutan-2-one 4-phosphate + Formate (R07281, EC 4.1.99.12). Catalysed by 3,4-dihydroxy 2-butanone 4-phosphate synthase: BFU36_03795.
6) 5-Amino-6-(1-D-ribitylamino)uracil + L-3,4-Dihydroxybutan-2-one 4-phosphate => 6,7-Dimethyl-8-(D-ribityl)lumazine. 5-Amino-6-(1-D-ribitylamino)uracil + L-3,4-Dihydroxybutan-2-one 4-phosphate <=> 6,7-Dimethyl-8-(D-ribityl)lumazine + 2 H2O + Orthophosphate (R04457, EC 2.5.1.78). Catalysed by 6,7-dimethyl-8-ribityllumazine synthase: BFU36_03805.
7) 6,7-Dimethyl-8-(D-ribityl)lumazine => Riboflavin. 2 6,7-Dimethyl-8-(D-ribityl)lumazine <=> Riboflavin + 5-Amino-6-(1-D-ribitylamino)uracil (R00066, EC 2.5.1.9). Catalysed by riboflavin synthase: BFU36_03800.
8) Riboflavin => FMN. Reaction R00549. No gene is listed for this step.
9) FMN => FAD. ATP + FMN <=> Diphosphate + FAD (R00161, EC 2.7.7.2). Catalysed by FAD synthetase: BFU36_01665.

## Further reactions
  GTP => 2-Amino-5-formylamino-6-(5-phospho-D-ribosylamino)pyrimidin-4(3H)-one. GTP + 3 H2O <=> 2-Amino-5-formylamino-6-(5-phospho-D-ribosylamino)pyrimidin-4(3H)-one + 2 Orthophosphate (R07306, EC 3.5.4.29). Catalysed by GTP cyclohydrolase IIa: BFU36_03810.
  Riboflavin => FMN. CTP + Riboflavin <=> CDP + FMN (R08574, EC 2.7.1.161). Catalysed by riboflavin kinase, archaea type: BFU36_01660.
  Dimethylallyl phosphate + Reduced FMN => Prenylated FMNH2. Dimethylallyl phosphate + Reduced FMN <=> Prenylated FMNH2 + Orthophosphate (R11225, EC 2.5.1.129). Catalysed by flavin prenyltransferase: BFU36_03635.
  Dimethylallyl diphosphate => Dimethylallyl phosphate. Dimethylallyl diphosphate + H2O <=> Dimethylallyl phosphate + Orthophosphate (R12896, EC 3.6.1.-). Catalysed by ADP-ribose diphosphatase: BFU36_10370.
